MapMan bin: External stimuli response > virus > virus movement
Species: Sequoiadendron giganteum
Database: MapMan bin assignment (PLAZA 5.0)
Identifier: 26.11.1
Parent bin: External stimuli response > virus
Child terms with annotated genes: External stimuli response > virus > virus movement > plasmodesmal protein (PDLP) (5)

External stimuli response > virus > virus movement > plasmodesmal protein (PDLP) (5):
SEGI_14311, SEGI_14968, SEGI_32229, SEGI_35001, SEGI_38447
